Arginine biosynthesis in Thermostichus lividus PCC 6715

Genome GCF_002754935.1 (Cyanobacteriota); 10 of 12 orthologous groups present.

- ArgA, N-acetylglutamate synthase (COG1246; EC 2.3.1.1): BRW62_RS11395 (WP_227517398.1, 176 aa)
- ArgJ, Glutamate N-acetyltransferase (ornithine transacetylase) (COG1364; EC 2.3.1.1;EC 2.3.1.35): BRW62_RS05735 (WP_099798652.1, 420 aa)
- ArgB, N-acetylglutamate kinase (COG0548; EC 2.7.2.8): BRW62_RS07675 (WP_099798955.1, 295 aa)
- ArgC, N-acetyl-gamma-glutamylphosphate reductase (COG0002; EC 1.2.1.38): BRW62_RS05485 (WP_099798611.1, 350 aa)
- ArgD, Acetylornithine aminotransferase (COG4992; EC 2.6.1.11;EC 2.6.1.17): BRW62_RS01125 (WP_227517482.1, 417 aa)
- CarA, Carbamoylphosphate synthase small subunit (COG0505; EC 6.3.5.5): BRW62_RS01835 (WP_099797961.1, 385 aa)
- CarB, Carbamoylphosphate synthase large subunit (COG0458; EC 6.3.5.5): BRW62_RS09165 (WP_099799171.1, 1100 aa)
- ArgF, Ornithine carbamoyltransferase (COG0078; EC 2.1.3.3): BRW62_RS03690 (WP_099798325.1, 304 aa)
- ArgG, Argininosuccinate synthase (COG0137; EC 6.3.4.5): BRW62_RS03580 (WP_099798308.1, 401 aa)
- ArgH, Argininosuccinate lyase (COG0165; EC 4.3.2.1): BRW62_RS09440 (WP_099799219.1, 463 aa)
Not found in this genome: ArgD (COG0160), ArgE (COG0624)
